# Arginine and proline metabolism - Thermoplasma volcanium
KEGG pathway tvo00330
Organism: Thermoplasma volcanium (Prokaryotes > Archaea > Thermoplasmatota > Thermoplasma)
Projected from a reference pathway through KEGG orthologs, so not all of it need apply to this organism.
Class: Metabolism > Amino acid metabolism

Polyamine biosynthesis, arginine => agmatine => putrescine => spermidine (module M00133, complete in this genome)
1) L-Arginine => Agmatine. L-Arginine <=> Agmatine + CO2 (R00566, EC 4.1.1.19). Catalysed by arginine decarboxylase: TVG0778593.
2) Agmatine => Putrescine. Agmatine + H2O <=> Putrescine + Urea (R01157, EC 3.5.3.11). Catalysed by agmatinase: TVG0528110.
3) New starting compound: S-Adenosyl-L-methionine => S-Adenosylmethioninamine. S-Adenosyl-L-methionine + H+ <=> S-Adenosylmethioninamine + CO2 (R00178, EC 4.1.1.50). Catalysed by S-adenosylmethionine decarboxylase: TVG0395474.
4) S-Adenosylmethioninamine + Putrescine => Spermidine. S-Adenosylmethioninamine + Putrescine <=> 5'-Methylthioadenosine + Spermidine (R01920, EC 2.5.1.16). Catalysed by spermidine synthase: TVG0404401.

Further reactions
- (S)-1-Pyrroline-5-carboxylate <=> L-Proline. L-Proline + NADP+ <=> (S)-1-Pyrroline-5-carboxylate + NADPH + H+ (R01251, EC 1.5.1.2). Catalysed by pyrroline-5-carboxylate reductase: TVG1190495.
- (S)-1-Pyrroline-5-carboxylate <=> L-Proline. L-Proline + NAD+ <=> (S)-1-Pyrroline-5-carboxylate + NADH + H+ (R01248, EC 1.5.1.2). Catalysed by pyrroline-5-carboxylate reductase: TVG1190495.
- L-Glutamate 5-semialdehyde => L-Glutamate. L-Glutamate 5-semialdehyde + NADP+ + H2O <=> L-Glutamate + NADPH + H+ (R13148, EC 1.2.1.88). Catalysed by 1-pyrroline-5-carboxylate dehydrogenase: TVG0647983.
- N-Methylhydantoin <=> N-Carbamoylsarcosine. ATP + N-Methylhydantoin + 2 H2O <=> ADP + Orthophosphate + N-Carbamoylsarcosine (R03187, EC 3.5.2.14). Catalysed by N-methylhydantoinase A: TVG0835694; N-methylhydantoinase B: TVG0834091.
- L-Glutamate 5-semialdehyde => L-Glutamate. L-Glutamate 5-semialdehyde + NAD+ + H2O <=> L-Glutamate + NADH + H+ (R00245, EC 1.2.1.88). Catalysed by 1-pyrroline-5-carboxylate dehydrogenase: TVG0647983.
- (S)-1-Pyrroline-5-carboxylate => L-Glutamate. (S)-1-Pyrroline-5-carboxylate + NAD+ + 2 H2O <=> L-Glutamate + NADH + H+ (R00707, EC 1.2.1.88). Catalysed by 1-pyrroline-5-carboxylate dehydrogenase: TVG0647983.
- L-1-Pyrroline-3-hydroxy-5-carboxylate => Hydroxyproline. Hydroxyproline + NAD+ <=> L-1-Pyrroline-3-hydroxy-5-carboxylate + NADH + H+ (R03291, EC 1.5.1.2). Catalysed by pyrroline-5-carboxylate reductase: TVG1190495.
- L-1-Pyrroline-3-hydroxy-5-carboxylate => Hydroxyproline. Hydroxyproline + NADP+ <=> L-1-Pyrroline-3-hydroxy-5-carboxylate + NADPH + H+ (R03293, EC 1.5.1.2). Catalysed by pyrroline-5-carboxylate reductase: TVG1190495.
- L-4-Hydroxyglutamate semialdehyde => L-erythro-4-Hydroxyglutamate. L-erythro-4-Hydroxyglutamate + NADH + H+ <=> L-4-Hydroxyglutamate semialdehyde + NAD+ + H2O (R05051, EC 1.2.1.88). Catalysed by 1-pyrroline-5-carboxylate dehydrogenase: TVG0647983.
- L-erythro-4-Hydroxyglutamate => (4R)-4-Hydroxy-2-oxoglutarate. L-erythro-4-Hydroxyglutamate + 2-Oxoglutarate <=> (4R)-4-Hydroxy-2-oxoglutarate + L-Glutamate (R05052, EC 2.6.1.1). Catalysed by aspartate aminotransferase: TVG0882679, TVG1059341.
- L-1-Pyrroline-3-hydroxy-5-carboxylate => L-erythro-4-Hydroxyglutamate. L-1-Pyrroline-3-hydroxy-5-carboxylate + NAD+ + 2 H2O <=> L-erythro-4-Hydroxyglutamate + NADH + H+ (R04444, EC 1.2.1.88). Catalysed by 1-pyrroline-5-carboxylate dehydrogenase: TVG0647983.
- L-1-Pyrroline-3-hydroxy-5-carboxylate => L-erythro-4-Hydroxyglutamate. L-1-Pyrroline-3-hydroxy-5-carboxylate + NADP+ + 2 H2O <=> L-erythro-4-Hydroxyglutamate + NADPH + H+ (R04445, EC 1.2.1.88). Catalysed by 1-pyrroline-5-carboxylate dehydrogenase: TVG0647983.
- Peptide => L-Proline. Peptide + H2O <=> L-Proline + Peptide (R00135, EC 3.4.11.5). Catalysed by proline iminopeptidase: TVG0960913.

Modules complete in this genome
- Polyamine biosynthesis, arginine => agmatine => putrescine => spermidine (M00133)
